Tp3g09670 targets
Thellungiella parvula, PlantRegMap

Method: promoter motif matches that lie in conserved elements or pass the FunTFBS conservation filter

Targets with a functional binding site (FunTFBS) (2):
Tp5g25350, Tp6g29360

Targets with a motif in a conserved element (46):
Tp6g40810, Tp6g24890, Tp1g03520, Tp6g17150, Tp4g05300, Tp5g34800, Tp5g00060, Tp7g16840, Tp2g28760, Tp7g30670, Tp5g29990, Tp4g10620, Tp3g32120, Tp6g36510, Tp4g08740, Tp2g25810, Tp5g30800, Tp6g34600, Tp4g00210, Tp5g22940, Tp2g28570, Tp4g02790, Tp1g34060, Tp6g38580, Tp4g26070,
Tp4g28310, Tp7g00010, Tp7g23090, Tp6g11260, Tp1g10220, Tp3g13180, Tp3g08560, Tp7g29010, Tp2g13050, Tp6g13730, Tp5g12980, Tp6g24140, Tp5g15910, Tp7g30680, Tp3g04150, Tp6g36060, Tp5g25340, Tp5g09720, Tp1g09940, Tp2g30180, Tp5g12990
